Triacylglycerol biosynthesis in Trichophyton violaceum

Class: Glycerolipid metabolism. Proteins placed by automatic annotation (unreviewed entries).

Member: diacylglycerol O-acyltransferase (EC 2.3.1.20). Genes: A7D00_5645 (A0A178FDV0)
  an acyl-CoA + a 1,2-diacyl-sn-glycerol = a triacyl-sn-glycerol + CoA [RHEA:10868]
